Ether lipid biosynthesis in Eumeta japonica

Class: Glycerolipid metabolism. Proteins placed by automatic annotation (unreviewed entries).

Member: alkylglycerone-phosphate synthase (EC 2.5.1.26). Genes: ADPS (EVAR_20557_1, A0A4C1UT79)
  a long chain fatty alcohol + a 1-acylglycerone 3-phosphate = a 1-O-alkylglycerone 3-phosphate + a long-chain fatty acid + H(+) [RHEA:36171]
